AGORA2 Staphylococcus pseudintermedius ED99: Steroid metabolism
Organism: Staphylococcus pseudintermedius ED99
3 reactions and 6 genes.

1. Acetyl-CoA:cortisol O-acetyltransferase
   Acetyl-CoA + cortisol <=> Coenzyme A + Hydrocortisone acetate  (cytosol)
   Genes: WP_014614764.1

2. 3alpha,7alpha,24-trihydroxy-5beta-cholestanoyl-CoA oxidoreductase (NAD)
   25(S)-trihydroxycoprostanoyl-CoA + Nicotinamide adenine dinucleotide <=> 3a,7a-Dihydroxy-5b-24-oxocholestanoyl-CoA + proton + Nicotinamide adenine dinucleotide - reduced  (cytosol)
   Genes: SPSE_RS02150 or SPSE_RS00820 or WP_014613104.1 or WP_014612827.1

3. Steryl-Sulfatase, EC 3.1.6.2
   3beta-hydroxyandrost-5-en-17-one 3-sulfate(1-) + Water => 3beta-hydroxyandrost-5-en-17-one + proton + sulfate  (cytosol)
   Genes: SPSE_RS08630

Genes: WP_014614764.1, SPSE_RS02150, SPSE_RS00820, WP_014613104.1, WP_014612827.1, SPSE_RS08630